One subsystem of EMBL GEMs Buchnera aphidicola Cinara pseudotaxifoliae BCipseudotaxifoliae, a genome-scale metabolic model of Buchnera aphidicola Cinara pseudotaxifoliae BCipseudotaxifoliae: 3 reactions and 3 genes.
The model file names no subsystems; reactions are grouped by the subsystem or pathway that their identifiers have in BiGG, VMH, KEGG or MetaCyc, so a group may be only a fragment of its pathway.

1. ATP-Citrate lyase, EC 4.1.3.6
   ATP + Citrate + CoA => Acetyl-CoA + ADP + Oxaloacetate + Phosphate  (cytosol)

2. 2-Oxogluterate dehydrogenase, EC 2.3.1.61
   2-Oxoglutarate + CoA + NAD+ => CO2 + NADH + Succinyl-CoA  (cytosol)
   Genes: WP_075474587.1 and WP_075474688.1 and WP_075474690.1

3. Succinyl-CoA synthetase (ADP-forming), EC 6.2.1.5
   ATP + CoA + Succinate <=> ADP + Phosphate + Succinyl-CoA  (cytosol)

Genes: WP_075474587.1, WP_075474688.1, WP_075474690.1

Subsystem: Citric Acid Cycle